Organism: Selaginella moellendorffii
Source: MapMan bin assignment (PLAZA 5.0)

Genes assigned to this bin (1):
- SMO228G0029

MapMan bin: Multi-process regulation > phosphatidylinositol and inositol phosphate system > biosynthesis > inositol phosphate kinase activities > inositol trisphosphate kinase (ITPK4)
Identifier: 27.5.1.5.4
Parent bin: Multi-process regulation > phosphatidylinositol and inositol phosphate system > biosynthesis > inositol phosphate kinase activities
